A KEGG organism pathway
Organism: Alloyangia pacifica (Prokaryotes > Bacteria > Alphaproteobacteria > Alloyangia)
Projected from a reference pathway through KEGG orthologs, so not all of it need apply to this organism.
Only part of this genome's gene assignments is listed here.

[Reactions]
- Palmitoyl-CoA => Hexadecanoic acid. Palmitoyl-CoA + H2O <=> CoA + Hexadecanoic acid (R01274, EC 3.1.2.2, 3.1.2.-). Catalysed by acyl-CoA thioesterase I: CEW88_01205.

This pathway is Biosynthesis of unsaturated fatty acids - Alloyangia pacifica.
KEGG pathway ypac01040
Class: Metabolism > Lipid metabolism
